Hydrogen sulfide biosynthesis in Paenibacillus piri

Class: Sulfur metabolism. Proteins placed by automatic annotation (unreviewed entries).

Sub-pathway: sulfite from sulfate
Step 1 of 3: sulfate adenylyltransferase (EC 2.7.7.4). Genes: sat (E1757_32670, A0A4V2ZS16)
  sulfate + ATP + H(+) = adenosine 5'-phosphosulfate + diphosphate [RHEA:18133]
Step 2 of 3: adenylyl-sulfate kinase (EC 2.7.1.25). Genes: cysC (E1757_08315, A0A4R5KVM1)
  adenosine 5'-phosphosulfate + ATP = 3'-phosphoadenylyl sulfate + ADP + H(+) [RHEA:24152]

Sub-pathway: hydrogen sulfide from sulfite (NADPH route)
Step 1 of 1: assimilatory sulfite reductase (NADPH) (EC 1.8.1.2). Genes: cysI (E1757_21415, A0A4R5KKQ6)
  hydrogen sulfide + 3 NADP(+) + 3 H2O = sulfite + 3 NADPH + 4 H(+) [RHEA:13801]
